Methionine Metabolism in Tenacibaculum holothuriorum S2 2
Subsystem of EMBL GEMs Tenacibaculum holothuriorum S2 2, a genome-scale metabolic model of Tenacibaculum holothuriorum S2 2. It holds 19 reactions and 13 genes.
The model file names no subsystems; reactions are grouped by the subsystem or pathway that their identifiers have in BiGG, VMH, KEGG or MetaCyc, so a group may be only a fragment of its pathway.

- Acetyl-CoA + L-Homoserine <=> CoA + O Acetyl L homoserine in the cytosol. Homoserine O trans acetylase (EC 2.3.1.31), no gene assigned.
- Hydrogen sulfide + O Acetyl L homoserine => Acetate + H+ + L-Homocysteine in the cytosol. O acetylhomoserine  thiol  lyase (EC 2.5.1.49), encoded by WP_086029556.1.
- S-Adenosyl-L-homocysteine + H2O <=> Adenosine + L-Homocysteine in the cytosol. Adenosylhomocysteinase (EC 3.3.1.1), encoded by WP_086031553.1.
- L-Homocysteine + L-Serine => L-Cystathionine + H2O in the cytosol. Cystathionine beta synthase (EC 4.2.1.22), encoded by WP_086028893.1 or WP_086028896.1.
- L-Cystathionine + H2O => 2-Oxobutanoate + L-Cysteine + Ammonium in the cytosol. Cystathionine g lyase (EC 4.4.1.1), encoded by WP_086029556.1.
- L-Cysteine + O Acetyl L homoserine => Acetate + L-Cystathionine + H+ in the cytosol. Metb1 (EC 2.5.1.48), encoded by WP_086029556.1.
- L-Cysteine + O-Succinyl-L-homoserine => L-Cystathionine + H+ + Succinate in the cytosol. O-succinylhomoserine lyase (L-cysteine) (EC 2.5.1.48), encoded by WP_086029556.1 or (WP_086029556.1 and WP_086030573.1).
- 5-Methyltetrahydrofolate + L-Homocysteine => H+ + L-Methionine + 5,6,7,8-Tetrahydrofolate in the cytosol. Methionine synthase (EC 2.1.1.13), encoded by WP_086030559.1.
- ATP + H2O + L-Methionine => S-Adenosyl-L-methionine + Phosphate + Diphosphate in the cytosol. Methionine adenosyltransferase (EC 2.5.1.6), encoded by WP_086031142.1.
- S-Adenosyl-L-methionine + Cytosine <=> S-Adenosyl-L-homocysteine + H+ + 5-Methylcytosine in the cytosol. Cytosine 5 methyltransferase (EC 2.1.1.37), no gene assigned.
- H2O + L-Methionine => 2-Oxobutanoate + Ammonium + Methanethiol in the cytosol. Methionine g lyase (EC 4.4.1.11), encoded by WP_086030573.1.
- Hydrogen peroxide + L-Methionine => H2O + L-Methionine Sulfoxide in the cytosol. Methionine oxidation (spontaneous), spontaneous (no gene).
- L-Methionine Sulfoxide + Reduced thioredoxin => H2O + L-Methionine + Oxidized thioredoxin in the cytosol. L-methionine-S-oxide reductase (EC 1.8.4.14), encoded by WP_086029220.1 or WP_086031640.1.
- Hydrogen peroxide + L-Methionine => H2O + L-methionine-R-sulfoxide in the cytosol. Methionine oxidation 2 (spontaneous), spontaneous (no gene).
- L-methionine-R-sulfoxide + Reduced thioredoxin => H2O + L-Methionine + Oxidized thioredoxin in the cytosol. L-methionine-R-sulfoxide reductase (EC 1.8.4.14), encoded by WP_086029220.1 or (WP_086029562.1 and WP_086031641.1) or (WP_086029787.1 and WP_086031641.1) or (WP_086031141.1 and WP_086031641.1).
- 5-Methyltetrahydrofolate + L-Homocysteine => L-Methionine + 5,6,7,8-Tetrahydrofolate in the cytosol. METS (EC 2.1.1.13), encoded by WP_086030559.1.
- L-Homoserine + Succinyl-CoA => CoA + O-Succinyl-L-homoserine in the cytosol. Homoserine O-succinyltransferase (EC 2.3.1.46), no gene assigned.
- Hydrogen sulfide + O-Succinyl-L-homoserine => H+ + L-Homocysteine + Succinate in the cytosol. O-succinylhomoserine lyase (H2S) (EC 2.5.1.48), encoded by WP_086029556.1.
- H2O + O-Succinyl-L-homoserine => 2-Oxobutanoate + H+ + Ammonium + Succinate in the cytosol. O succinylhomoserine lyase  elimination   reversible (EC 4.2.99.9), encoded by WP_086029556.1 or (WP_086029556.1 and WP_086030573.1).